A KEGG organism pathway
Organism: Corynebacterium qintianiae (Prokaryotes > Bacteria > Actinomycetota > Corynebacterium)
The steps and any description are KEGG's general ones. This genome's genes are matched to them by orthology.

## Genes
* G7Y29_01505: DNA-directed RNA polymerase subunit beta [K03043; EC 2.7.7.6]
* G7Y29_01510: DNA-directed RNA polymerase subunit beta' [K03046; EC 2.7.7.6]
* G7Y29_01760: DNA-directed RNA polymerase subunit alpha [K03040; EC 2.7.7.6]
* G7Y29_05815: DNA-directed RNA polymerase subunit omega [K03060; EC 2.7.7.6]

This pathway is RNA polymerase - Corynebacterium qintianiae.
KEGG pathway cqn03020
Class: Genetic Information Processing > Transcription
